16bestgem Scytosiphon promiscuus MALE: very long chain fatty acid biosynthesis I
Organism: Scytosiphon promiscuus
4 reactions and 16 genes.

reaction | equation | compartment | EC | gene rule | PMID
very-long-chain 3-hydroxyacyl-CoA dehydratase | a very-long-chain (3R)-3-hydroxyacyl-CoA -> a very-long-chain (2E)-2-enoyl-CoA + H2O | cytosol | - | (S_promiscuus_M_contig38_11619_1) or (S_promiscuus_M_contig9_18890_1) or (S_promiscuus_M_contig13_2433_1) | -
very-long-chain enoyl-CoA reductase | a very-long-chain (2E)-2-enoyl-CoA + NADPH + H+ -> a very-long-chain 2,3,4-saturated fatty acyl CoA + NADP+ | cytosol | - | (S_promiscuus_M_contig5_14626_1) or (S_promiscuus_M_contig3_9347_1) | -
very-long-chain 3-ketoacyl-CoA synthase | malonyl-CoA + a very-long-chain 2,3,4-saturated fatty acyl CoA -> CO2 + CoA + a very-long-chain oxoacyl-CoA | cytosol | - | (S_promiscuus_M_contig19_4609_1) or (S_promiscuus_M_contig7_17073_1) or (S_promiscuus_M_contig18_4300_1) or (S_promiscuus_M_contig36_11286_1) or (S_promiscuus_M_contig19_4657_1) or (S_promiscuus_M_contig39_11841_1) or (S_promiscuus_M_contig51_15171_1) or (S_promiscuus_M_contig36_11288_1) | -
acetoacetyl-CoA reductase | a very-long-chain oxoacyl-CoA + NADPH + H+ -> a very-long-chain (3R)-3-hydroxyacyl-CoA + NADP+ | cytosol | - | (S_promiscuus_M_contig5_14666_1) or (S_promiscuus_M_contig30_9604_1) or (S_promiscuus_M_contig33_10379_1) | -